Organism: Oryza sativa Kitaake
Source: MapMan bin assignment (PLAZA 5.0)

Subgroup 1 (7):
OsKitaake01g051500, OsKitaake03g203600, OsKitaake05g052500, OsKitaake06g207200, OsKitaake06g207300, OsKitaake06g207400, OsKitaake09g102600

Subgroup 2 (2):
OsKitaake03g016500, OsKitaake10g164500

Subgroup 3 (3):
OsKitaake09g183500, OsKitaake07g094900, OsKitaake03g408400

Subgroup 4 (2):
OsKitaake05g131400, OsKitaake01g145600

MapMan bin: Lipid metabolism > lipid degradation > phospholipase activities > phospholipase D activities
Identifier: 5.7.2.4
Parent bin: Lipid metabolism > lipid degradation > phospholipase activities
Child terms with annotated genes: Lipid metabolism > lipid degradation > phospholipase activities > phospholipase D activities > phospholipase D (PLD-alpha) (7); Lipid metabolism > lipid degradation > phospholipase activities > phospholipase D activities > phospholipase D (PLD-beta/gamma) (2); Lipid metabolism > lipid degradation > phospholipase activities > phospholipase D activities > phospholipase D (PLD-delta) (3); Lipid metabolism > lipid degradation > phospholipase activities > phospholipase D activities > phospholipase D (PLD-zeta) (2)
